Organism: Schleiferia thermophila. Proteins placed by automatic annotation (unreviewed entries).

Sub-pathway: CDP-diacylglycerol from sn-glycerol 3-phosphate
Step 3 of 3: phosphatidate cytidylyltransferase (EC 2.7.7.41). Genes: DES35_103236 (A0A369A2D3)
  a 1,2-diacyl-sn-glycero-3-phosphate + CTP + H(+) = a CDP-1,2-diacyl-sn-glycerol + diphosphate [RHEA:16229]

Pathway: CDP-diacylglycerol biosynthesis (phospholipid metabolism) in Schleiferia thermophila.
